One subsystem of EMBL GEMs Microtetraspora glauca NBRC 14761, a genome-scale metabolic model of Microtetraspora glauca NBRC 14761: 3 reactions and 4 genes.
The model file names no subsystems; reactions are grouped by the subsystem or pathway that their identifiers have in BiGG, VMH, KEGG or MetaCyc, so a group may be only a fragment of its pathway.

- H+ + NADPH + O2 + Palmitoyl-CoA (n-C16:0CoA) -> 2 H2O + Hexadecenoyl-CoA (n-C16:1CoA) + NADP+ in the cytosol. Palmitoyl CoA desaturase  n C160CoA   n C161CoA (EC 1.14.19.1), encoded by WP_082777357.1.
- H+ + NADPH + O2 + Stearoyl-CoA (n-C18:0CoA) -> 2 H2O + NADP+ + Octadecenoyl-CoA (n-C18:1CoA) in the cytosol. Stearoyl CoA desaturase  n C180CoA   n C181CoA (EC 1.14.19.1), encoded by WP_061258902.1 or WP_061261351.1.
- Dodecanoate (n-C12:0) + 3 H+ + Malonyl-CoA + 2 NADPH -> CO2 + CoA + H2O + 2 NADP+ + Tetradecanoate (n-C14:0) in the cytosol. Fatty acid synthase  n C140 (EC 2.3.1.85), encoded by WP_061257411.1.

Genes: WP_082777357.1, WP_061258902.1, WP_061261351.1, WP_061257411.1

Subsystem: Fatty Acid Metabolism